Coagulation factor Xa (Serine proteinase stubble, Sb, UniProt Q9VEY6)

Organism: Drosophila melanogaster
EC: 3.4.21.-

Function:
Hormone dependent protease required for epithelial morphogenesis, including the formation of bristles, legs, and wings. Has a dual function, detaches imaginal disk cells from extracellular matrices through its extracellular proteolytic domain and transmits an outside-to-inside signal to its intracellular domain to modify the cytoskeleton during morphogenesis.